Organism: Ruoffia halotolerans. Proteins placed by automatic annotation (unreviewed entries).

Member: 3-oxoacyl-[acyl-carrier-protein] reductase (EC 1.1.1.100). Genes: fabG (HW423_03430, A0A839A545)
  a (3R)-hydroxyacyl-[ACP] + NADP(+) = a 3-oxoacyl-[ACP] + NADPH + H(+) [RHEA:17397]
Member: beta-ketoacyl-[acyl-carrier-protein] synthase I (EC 2.3.1.41); beta-ketoacyl-[acyl-carrier-protein] synthase II (EC 2.3.1.179). Genes: fabF (HW423_03435, A0A839A4R4)
  a fatty acyl-[ACP] + malonyl-[ACP] + H(+) = a 3-oxoacyl-[ACP] + holo-[ACP] + CO2 [RHEA:22836]
  (9Z)-hexadecenoyl-[ACP] + malonyl-[ACP] + H(+) = 3-oxo-(11Z)-octadecenoyl-[ACP] + holo-[ACP] + CO2 [RHEA:55040]
Other members. Genes: acpP (HW423_03415, A0A839A4T7), acpP (HW423_04960, A0A839A5E2), accB (HW423_03440, A0A839A5F3)

Pathway: fatty acid biosynthesis (lipid metabolism) in Ruoffia halotolerans.
